Homocysteine biosynthesis

Organism: Oryza brachyantha
Source: Plant Reactome R-OBR-1119450; GO: obsolete homocysteine biosynthetic process (GO:0071268)

Inferred computationally, by protein orthology, from the curated rice pathway; names of forms and residue numbers follow that pathway's proteins.

Part of: Amino acid biosynthesis

Steps:

Step 1. Homoserine O-acetyltransferase
Equation: homoserine + Ac-CoA → O-acetyl-L-homoserine + CoA-SH
Compartment: cytosol
Enzyme or catalyst: homoserine O-acetyltransferase, homoserine O-acetyltransferase activity (EC 2.3.1.31)
Where:
  homoserine = L-homoserine
  Ac-CoA = acetyl-CoA(4-)
  CoA-SH = coenzyme A(4-)
  homoserine O-acetyltransferase = any of LOC102713049, LOC102722715

Members (2): LOC102713049, LOC102722715